Organism: Macaca mulatta

Ligands in cell-cell communication lists:
1. FSTL1: listed by ConnectomeDB2025; inferred from the human pair; PMID 20054002

Receptor: DIP2A